MapMan bin: Coenzyme metabolism > thiamine pyrophosphate biosynthesis > hydroxymethylpyrimidine diphosphate biosynthesis > hydroxymethylpyrimidine phosphate synthase (ThiC)
Species: Trochodendron aralioides
Database: MapMan bin assignment (PLAZA 5.0)
Identifier: 7.2.1.1
Parent bin: Coenzyme metabolism > thiamine pyrophosphate biosynthesis > hydroxymethylpyrimidine diphosphate biosynthesis

Genes assigned to this bin (1):
- TAR633G0598
